A KEGG organism pathway
Organism: Shewanella xiamenensis (Prokaryotes > Bacteria > other Gammaproteobacteria > Shewanella)
Projected from a reference pathway through KEGG orthologs, so not all of it need apply to this organism.

Genes:
* rppH (MKD32_14925): RNA pyrophosphohydrolase [K08311; EC 3.6.1.-]
* rne (MKD32_08380): ribonuclease E [K08300; EC 3.1.26.12]
* rhlB (MKD32_18890): ATP-dependent RNA helicase RhlB [K03732; EC 5.6.2.7]
* eno (MKD32_05550): phosphopyruvate hydratase [K01689; EC 4.2.1.11]
* pnp (MKD32_15425): polyribonucleotide nucleotidyltransferase [K00962; EC 2.7.7.8]
* MKD32_04265: DEAD/DEAH box helicase [K11927; EC 5.6.2.7]
* MKD32_05795: DEAD/DEAH box helicase [K11927; EC 5.6.2.7]
* MKD32_07200: DEAD/DEAH box helicase [K11927; EC 5.6.2.7]
* MKD32_10760: DEAD/DEAH box helicase [K11927; EC 5.6.2.7]
* MKD32_14235: DEAD/DEAH box helicase [K11927; EC 5.6.2.7]
* MKD32_14660: DEAD/DEAH box helicase [K11927; EC 5.6.2.7]
* rnr (MKD32_03670): ribonuclease R [K12573; EC 3.1.13.1]
* MKD32_03225: DEAD/DEAH box helicase [K05592; EC 5.6.2.7]
* recQ (MKD32_02385): DNA helicase RecQ [K03654; EC 5.6.2.4]
* MKD32_09970: RecQ family ATP-dependent DNA helicase [K03654; EC 5.6.2.4]
* rho (MKD32_18900): transcription termination factor Rho [K03628]
* MKD32_15820: molecular chaperone DnaK [K04043]
* groL (MKD32_17745): chaperonin GroEL [K04077; EC 5.6.1.7]
* hfq (MKD32_17985): RNA chaperone Hfq [K03666]
* ppk1 (MKD32_11325): polyphosphate kinase 1 [K00937; EC 2.7.4.1]
* MKD32_16995: polynucleotide adenylyltransferase PcnB [K00970; EC 2.7.7.19]

The pathway described above: RNA degradation - Shewanella xiamenensis
KEGG pathway sxm03018
Class: Genetic Information Processing > Folding, sorting and degradation
